Jasmonic acid signaling

Organism: Phaseolus vulgaris
Source: Plant Reactome R-PVU-6787011

Inferred computationally, by protein orthology, from the curated rice pathway; names of forms and residue numbers follow that pathway's proteins.

Parent pathway: Hormone signaling, transport, and metabolism

Steps (the source gives no order; links and order are inferred where one step's product is used by another):

Reaction 1: JAZ/MYC binds NINJA
Inputs: JAZ/MYC complex + NINJA
Outputs: JAZ/MYC/NINJA complex
Location: nucleoplasm
Where:
  JAZ/MYC complex = complex of Ghost homologue of JAZ, MYC like
  MYC like = any of Homologues of MYC like (OS01G0235700), Homologues of MYC2
  Homologues of MYC like (OS01G0235700) = any of LOC137831910, LOC137829816, LOC137818384
  Homologues of MYC2 = any of LOC137808686, PHAVU_002G141500g
  NINJA = any of Homologues of NINJA (Os03g0419100), NINJA
  Homologues of NINJA (Os03g0419100) = any of AFP1, AFP3
  JAZ/MYC/NINJA complex = complex of JAZ/MYC complex, NINJA
Leads to: step 2

Reaction 2: JAZ/MYC/NINJA binds TPL
Inputs: JAZ/MYC/NINJA complex + Homologues of TPL/TPR1 (Os01g0254100)
Outputs: JAZ/MYC/NINJA/TPL complex
Location: nucleoplasm
Where:
  Homologues of TPL/TPR1 (Os01g0254100) = any of LOC137814924, LOC137830057, LOC137821053
  JAZ/MYC/NINJA/TPL complex = complex of JAZ/MYC/NINJA complex, Homologues of TPL/TPR1 (Os01g0254100)
Leads to: step 3

Reaction 3: JAZ/MYC/NINJA/TPL binds HDA19
Inputs: JAZ/MYC/NINJA/TPL complex + HDA19 like
Outputs: JAZ/MYC/NINJA/TPL - HDA19
Location: nucleoplasm
Where:
  HDA19 like = any of LOC137810465, Homologues of HDA19 (Os08g0344100)
  Homologues of HDA19 (Os08g0344100) = any of LOC137807909, LOC137820567
  JAZ/MYC/NINJA/TPL - HDA19 = complex of JAZ/MYC/NINJA/TPL complex, HDA19 like
Leads to: step 4

Reaction 4: MYC induced transcription of JA induced genes
Inputs: MYC like
Outputs: MYC induced transcription
Location: nucleoplasm
Inhibitors (-): JAZ/MYC/NINJA/TPL - HDA19

Reaction 5: Jasmonate conjugation
Inputs: (-)-jasmonate + ATP + L-Ile
Outputs: Jasmonyl-isoleucine + AMP + PPi
Location: cytosol
Catalysed by: Jasmonyl-isoleucine synthetase, ligase activity, forming carbon-nitrogen bonds (EC 6.3)
Where:
  L-Ile = L-isoleucine zwitterion
  Jasmonyl-isoleucine = (-)-Jasmonoyl-L-isoleucine
  Jasmonyl-isoleucine synthetase = any of Homologues of JAR1 (Os01g0221100), LOC137814180
  Homologues of JAR1 (Os01g0221100) = any of LOC137831884, LOC137818162
Leads to: step 6

Reaction 6: COI1 binds JA-Ile conjugate
Inputs: Homologues of Os01g0853400 [cytosol] + Jasmonyl-isoleucine [cytosol]
Outputs: COI1 bound to JA-Ile [cytoplasm]
Where:
  Homologues of Os01g0853400 = any of LOC137823583, LOC137815057
  COI1 bound to JA-Ile = complex of jasmonoyl-isoleucine, Homologues of Os01g0853400
  jasmonoyl-isoleucine = (-)-Jasmonoyl-L-isoleucine

Reaction 7: Transcription of OsOPR
Inputs: Homologues of OsOPR7 (Os08g0459600)
Outputs: Transcription of OsOPR
Location: nucleoplasm
Positive regulators: MYC like
Inhibitors (-): JAZ/MYC complex
Where:
  Homologues of OsOPR7 (Os08g0459600) = any of LOC137807176, LOC137807177

Reaction 8: SLR1 (Os03g0707600) [cytosol] Transcription repression by SLR1 [nucleoplasm]
Inputs: LOC137808738 [cytosol]
Outputs: Transcription repression by SLR1 [nucleoplasm]

Reaction 9: ORA59/ERF Like [nucleoplasm] upregulation of ERF [nucleoplasm]
Inputs: ORA59/ERF Like
Outputs: upregulation of ERF
Location: nucleoplasm
Where:
  ORA59/ERF Like = any of Homologues of ORA59/ERF Like (Os03g0860100), LOC137828181, Homologues of ORA59/ERF Like (Os09g0572000)
  Homologues of ORA59/ERF Like (Os03g0860100) = any of LOC137829997, LOC137829996
  Homologues of ORA59/ERF Like (Os09g0572000) = any of PHAVU_001G160300g, LOC137829997, LOC137829996

Members (26): AFP1, AFP3, LOC137807176, LOC137807177, LOC137807909, LOC137808686, LOC137808738, LOC137810465, LOC137814180, LOC137814924, LOC137815057, LOC137818162, LOC137818384, LOC137820567, LOC137821053, LOC137823583, LOC137828181, LOC137829816, LOC137829996, LOC137829997, LOC137830057, LOC137831884, LOC137831910, NINJA, PHAVU_001G160300g, PHAVU_002G141500g